Organism: Punica granatum
Source: MapMan bin assignment (PLAZA 5.0)

Genes assigned to this bin (3):
- PGR042G2246
- PGR042G3006
- PGR042G3350

MapMan bin: Vesicle trafficking > Golgi-ER retrograde trafficking > Coat protein I (COPI) coatomer machinery > coat protein complex > cargo adaptor F-subcomplex > subunit gamma
Identifier: 22.2.1.1.4.2
Parent bin: Vesicle trafficking > Golgi-ER retrograde trafficking > Coat protein I (COPI) coatomer machinery > coat protein complex > cargo adaptor F-subcomplex
